Dimethylallyl diphosphate biosynthesis in Nocardioides thalensis

Class: Isoprenoid biosynthesis. Proteins placed by automatic annotation (unreviewed entries).

Sub-pathway: dimethylallyl diphosphate from (2E)-4-hydroxy-3-methylbutenyl diphosphate
Step 1 of 1: 4-hydroxy-3-methylbut-2-enyl diphosphate reductase (EC 1.17.7.4). Genes: ispH (HNR19_000864, A0A853BZG8)
  isopentenyl diphosphate + 2 oxidized [2Fe-2S]-[ferredoxin] + H2O = (2E)-4-hydroxy-3-methylbut-2-enyl diphosphate + 2 reduced [2Fe-2S]-[ferredoxin] + 2 H(+) [RHEA:24488]
  dimethylallyl diphosphate + 2 oxidized [2Fe-2S]-[ferredoxin] + H2O = (2E)-4-hydroxy-3-methylbut-2-enyl diphosphate + 2 reduced [2Fe-2S]-[ferredoxin] + 2 H(+) [RHEA:24825]
